L-valine biosynthesis

Organism: Fragaria vesca subsp. Vesca
Source: Fvesca_vescaCyc enzyme list, placed on PMN pathways by enzyme name (computationally predicted pathway/genome database)

Reaction steps:
1. H+ + 2 pyruvate => (S)-2-acetolactate + CO2 (EC 2.2.1.6; ACETOLACTSYN-RXN)
   enzyme: acetolactate synthase, encoded by FvH4_7g06770, FvH4_3g07270, FvH4_5g20550, FvH4_1g00350, FvH4_1g22510, FvH4_6g24920
2. (S)-2-acetolactate + NADPH + H+ => (2R)-2,3-dihydroxy-3-methylbutanoate + NADP+ (EC 1.1.1.86; ACETOLACTREDUCTOISOM-RXN)
   enzyme: (2R)-2,3-dihydroxy-3-methylbutanoate:NADP+ oxidoreductase (isomerizing), encoded by FvH4_6g27150
3. (2R)-2,3-dihydroxy-3-methylbutanoate => 3-methyl-2-oxobutanoate + H2O (EC 4.2.1.9; DIHYDROXYISOVALDEHYDRAT-RXN)
   enzyme: 2,3-dihydroxy-isovalerate dehydratase, encoded by FvH4_7g04190
4. L-glutamate + 3-methyl-2-oxobutanoate <=> L-valine + 2-oxoglutarate (EC 2.6.1.42; BRANCHED-CHAINAMINOTRANSFERVAL-RXN)
   no enzyme is linked to this step in the database

Genes (8): FvH4_7g06770, FvH4_3g07270, FvH4_5g20550, FvH4_1g00350, FvH4_1g22510, FvH4_6g24920, FvH4_6g27150, FvH4_7g04190

Identifier: VALSYN-PWY
Pathway class: L-valine Biosynthesis
Part of: superpathway of branched chain amino acid biosynthesis; superpathway of isoleucine and valine biosynthesis
Linked pathways: 3-methyl-2-oxobutanoate -> phosphopantothenate biosynthesis I -> L-alanine biosynthesis I -> L-leucine biosynthesis
Evidence in the reference record: experimental

Summary (from the reference record of this pathway):
All three branched-chain amino acids, leucine, isoleucine and valine, are essential amino acids, which human and animals must obtain from their diet. The biosynthesis pathways in plants are largely inferred from microbial pathways. Valine and leucine are both derived from pyruvate. Their biosynthesis shares the same initial steps. On the other hand, isoleucine is derived from threonine. However, the isoleucine biosynthesis pathway is almost parallel to valine biosynthesis, except for its first step which involves a threonine deaminase. These two pathways share four common enzymes, each enzyme has dual substrate specificity. Many steps in the branched-chain amino acid biosynthesis pathways are commercially significant targets for herbicides. They include threonine deaminase, acetolactate synthase, and ketol-acid reductoisomerase. This pathway occurs in plastids.
